Lactobacillus acidifarinae DSM 19394 (Tjmoutinho/Lactobacillus): Histidine metabolism
Organism: Levilactobacillus acidifarinae DSM 19394 = JCM 15949
4 reactions and 4 genes.
The model file names no subsystems; reactions are grouped by the subsystem or pathway that their identifiers have in BiGG, VMH, KEGG or MetaCyc, so a group may be only a fragment of its pathway.

- H2O + Anserine <=> beta-Alanine + 1-Methylhistidine in the cytosol. beta-Alanyl-N(pai)-methyl-L-histidine hydrolase (EC 3.4.13.20, 3.4.13.5), encoded by 1423715_._3_._peg_._1076.
- H2O + N-Formyl-L-aspartate <=> L-Aspartate + Formate in the cytosol. N-Formyl-L-aspartate amidohydrolase (EC 3.5.1.15, 3.5.1.8), encoded by 1423715_._3_._peg_._2661.
- L-Glutamate + Formamide => H2O + N-Formimino-L-glutamate in the cytosol. N-Formimino-L-glutamate formiminohydrolase (EC 3.5.3.8), encoded by 1423715_._3_._peg_._363.
- L-Glutamate + 5-Formiminotetrahydrofolate <=> Tetrahydrofolate + N-Formimino-L-glutamate in the cytosol. 5-Formiminotetrahydrofolate:L-glutamate N-formiminotransferase (EC 2.1.2.5), encoded by 1423715_._3_._peg_._331.